Organism: Eragrostis curvula
Source: MapMan bin assignment (PLAZA 5.0)

Protease (3):
EJB05_06668, EJB05_10585, EJB05_30536

Protease (1):
EJB05_03428

Protease (4):
EJB05_00472, EJB05_00528, EJB05_17050, EJB05_44856

Protease (1):
EJB05_28378

Peptidase (1):
EJB05_19222

MapMan bin: Protein homeostasis > ubiquitin-proteasome system > ubiquitin-fold protein deconjugation > SUMO deconjugation
Identifier: 19.2.3.2
Parent bin: Protein homeostasis > ubiquitin-proteasome system > ubiquitin-fold protein deconjugation
Child terms with annotated genes: Protein homeostasis > ubiquitin-proteasome system > ubiquitin-fold protein deconjugation > SUMO deconjugation > protease (ELS) (3); Protein homeostasis > ubiquitin-proteasome system > ubiquitin-fold protein deconjugation > SUMO deconjugation > protease (SPF) (1); Protein homeostasis > ubiquitin-proteasome system > ubiquitin-fold protein deconjugation > SUMO deconjugation > protease (OTS) (4); Protein homeostasis > ubiquitin-proteasome system > ubiquitin-fold protein deconjugation > SUMO deconjugation > protease (FUG) (1); Protein homeostasis > ubiquitin-proteasome system > ubiquitin-fold protein deconjugation > SUMO deconjugation > peptidase (DeSI) (1)
